L-ascorbate biosynthesis in Mycobacterium asiaticum

Class: Cofactor biosynthesis. Proteins placed by automatic annotation (unreviewed entries).

Other members. Genes: A5636_15740 (A0A1A3MMZ3)
